Organism: Saccharopolyspora gloriosae. Proteins placed by automatic annotation (unreviewed entries).

Member: 3-hydroxyacyl-CoA dehydrogenase (EC 1.1.1.35). Genes: BJ969_001349 (A0A840NBH4), BJ969_004753 (A0A840NNW4)
  a (3S)-3-hydroxyacyl-CoA + NAD(+) = a 3-oxoacyl-CoA + NADH + H(+) [RHEA:22432]
Other members. Genes: BJ969_002226 (A0A840NFV9)

Pathway: fatty acid beta-oxidation (lipid metabolism) in Saccharopolyspora gloriosae.
